# Thhalv10005566m.g targets

Organism: Eutrema salsugineum
Source: PlantRegMap
Method: promoter scan with the factor's binding motif, no further support

Genes with the motif in their promoter (1433):
Thhalv10015599m.g, Thhalv10016066m.g, Thhalv10015533m.g, Thhalv10011453m.g, Thhalv10025944m.g, Thhalv10018454m.g, Thhalv10014520m.g, Thhalv10022773m.g, Thhalv10006006m.g, Thhalv10012834m.g, Thhalv10025961m.g, Thhalv10024323m.g, Thhalv10010099m.g, Thhalv10022659m.g, Thhalv10017812m.g, Thhalv10026650m.g, Thhalv10028481m.g, Thhalv10021327m.g, Thhalv10012069m.g, Thhalv10027647m.g, Thhalv10015328m.g, Thhalv10020287m.g, Thhalv10023628m.g, Thhalv10003913m.g, Thhalv10007409m.g,
Thhalv10004209m.g, Thhalv10014835m.g, Thhalv10008520m.g, Thhalv10002060m.g, Thhalv10025332m.g, Thhalv10008335m.g, Thhalv10026169m.g, Thhalv10026874m.g, Thhalv10027248m.g, Thhalv10003204m.g, Thhalv10002009m.g, Thhalv10017527m.g, Thhalv10025755m.g, Thhalv10021050m.g, Thhalv10002379m.g, Thhalv10003309m.g, Thhalv10001191m.g, Thhalv10021377m.g, Thhalv10021860m.g, Thhalv10018265m.g, Thhalv10025826m.g, Thhalv10029518m.g, Thhalv10019120m.g, Thhalv10027409m.g, Thhalv10017665m.g,
Thhalv10021852m.g, Thhalv10020897m.g, Thhalv10021732m.g, Thhalv10029281m.g, Thhalv10000548m.g, Thhalv10016808m.g, Thhalv10007186m.g, Thhalv10022842m.g, Thhalv10014794m.g, Thhalv10029505m.g, Thhalv10015638m.g, Thhalv10008779m.g, Thhalv10023629m.g, Thhalv10003832m.g, Thhalv10027818m.g, Thhalv10025477m.g, Thhalv10028565m.g, Thhalv10011513m.g, Thhalv10003587m.g, Thhalv10013420m.g, Thhalv10014988m.g, Thhalv10024193m.g, Thhalv10007728m.g, Thhalv10009232m.g, Thhalv10015240m.g,
Thhalv10002742m.g, Thhalv10007648m.g, Thhalv10008078m.g, Thhalv10003391m.g, Thhalv10015877m.g, Thhalv10026431m.g, Thhalv10013908m.g, Thhalv10003343m.g, Thhalv10000028m.g, Thhalv10002749m.g, Thhalv10008356m.g, Thhalv10016065m.g, Thhalv10020479m.g, Thhalv10018216m.g, Thhalv10023261m.g, Thhalv10014594m.g, Thhalv10013751m.g, Thhalv10023250m.g, Thhalv10023619m.g, Thhalv10026503m.g, Thhalv10012009m.g, Thhalv10014041m.g, Thhalv10019844m.g, Thhalv10006176m.g, Thhalv10022525m.g,
Thhalv10021491m.g, Thhalv10000418m.g, Thhalv10008381m.g, Thhalv10012428m.g, Thhalv10021911m.g, Thhalv10000790m.g, Thhalv10021970m.g, Thhalv10004564m.g, Thhalv10026796m.g, Thhalv10013684m.g, Thhalv10016144m.g, Thhalv10007401m.g, Thhalv10011479m.g, Thhalv10005174m.g, Thhalv10021904m.g, Thhalv10012239m.g, Thhalv10007548m.g, Thhalv10024261m.g, Thhalv10005693m.g, Thhalv10027436m.g, Thhalv10005562m.g, Thhalv10011192m.g, Thhalv10014987m.g, Thhalv10016478m.g, Thhalv10017606m.g,
Thhalv10008881m.g, Thhalv10014181m.g, Thhalv10027102m.g, Thhalv10022703m.g, Thhalv10015565m.g, Thhalv10018602m.g, Thhalv10022914m.g, Thhalv10023590m.g, Thhalv10011364m.g, Thhalv10015529m.g, Thhalv10014379m.g, Thhalv10011966m.g, Thhalv10021412m.g, Thhalv10001286m.g, Thhalv10007278m.g, Thhalv10004431m.g, Thhalv10027793m.g, Thhalv10022385m.g, Thhalv10007568m.g, Thhalv10026211m.g, Thhalv10021228m.g, Thhalv10019905m.g, Thhalv10002477m.g, Thhalv10018568m.g, Thhalv10004002m.g,
Thhalv10013850m.g, Thhalv10003807m.g, Thhalv10013049m.g, Thhalv10009025m.g, Thhalv10023654m.g, Thhalv10028404m.g, Thhalv10009302m.g, Thhalv10020736m.g, Thhalv10000920m.g, Thhalv10015306m.g, Thhalv10009992m.g, Thhalv10007063m.g, Thhalv10018033m.g, Thhalv10007183m.g, Thhalv10004086m.g, Thhalv10009522m.g, Thhalv10001887m.g, Thhalv10002233m.g, Thhalv10025060m.g, Thhalv10001541m.g, Thhalv10001016m.g, Thhalv10026920m.g, Thhalv10021500m.g, Thhalv10027239m.g, Thhalv10014805m.g,
Thhalv10002771m.g, Thhalv10007283m.g, Thhalv10003166m.g, Thhalv10025403m.g, Thhalv10022087m.g, Thhalv10014276m.g, Thhalv10014289m.g, Thhalv10010003m.g, Thhalv10006088m.g, Thhalv10012165m.g, Thhalv10024769m.g, Thhalv10022083m.g, Thhalv10006309m.g, Thhalv10001131m.g, Thhalv10006650m.g, Thhalv10019628m.g, Thhalv10001117m.g, Thhalv10022075m.g, Thhalv10002020m.g, Thhalv10023021m.g, Thhalv10006081m.g, Thhalv10006492m.g, Thhalv10027406m.g, Thhalv10007091m.g, Thhalv10024099m.g,
Thhalv10002677m.g, Thhalv10001446m.g, Thhalv10011343m.g, Thhalv10018093m.g, Thhalv10000158m.g, Thhalv10020962m.g, Thhalv10022596m.g, Thhalv10000988m.g, Thhalv10005170m.g, Thhalv10017689m.g, Thhalv10018583m.g, Thhalv10000123m.g, Thhalv10004854m.g, Thhalv10011376m.g, Thhalv10000321m.g, Thhalv10001917m.g, Thhalv10019443m.g, Thhalv10005682m.g, Thhalv10004601m.g, Thhalv10020094m.g, Thhalv10009594m.g, Thhalv10022231m.g, Thhalv10002674m.g, Thhalv10008166m.g, Thhalv10029375m.g,
Thhalv10003732m.g, Thhalv10006213m.g, Thhalv10000421m.g, Thhalv10003331m.g, Thhalv10014038m.g, Thhalv10021673m.g, Thhalv10022238m.g, Thhalv10019869m.g, Thhalv10019170m.g, Thhalv10017203m.g, Thhalv10029259m.g, Thhalv10013240m.g, Thhalv10010194m.g, Thhalv10012522m.g, Thhalv10000392m.g, Thhalv10028588m.g, Thhalv10027786m.g, Thhalv10015620m.g, Thhalv10014368m.g, Thhalv10008448m.g, Thhalv10024715m.g, Thhalv10019718m.g, Thhalv10026072m.g, Thhalv10015323m.g, Thhalv10019233m.g,
Thhalv10029356m.g, Thhalv10023225m.g, Thhalv10002092m.g, Thhalv10012642m.g, Thhalv10028089m.g, Thhalv10018171m.g, Thhalv10021555m.g, Thhalv10012237m.g, Thhalv10014784m.g, Thhalv10010810m.g, Thhalv10010558m.g, Thhalv10021118m.g, Thhalv10009170m.g, Thhalv10001750m.g, Thhalv10023766m.g, Thhalv10008466m.g, Thhalv10012831m.g, Thhalv10019150m.g, Thhalv10018193m.g, Thhalv10027061m.g, Thhalv10027613m.g, Thhalv10001634m.g, Thhalv10025112m.g, Thhalv10019334m.g, Thhalv10009769m.g,
Thhalv10013047m.g, Thhalv10016827m.g, Thhalv10021788m.g, Thhalv10017309m.g, Thhalv10025116m.g, Thhalv10024610m.g, Thhalv10007530m.g, Thhalv10017664m.g, Thhalv10025678m.g, Thhalv10027323m.g, Thhalv10014438m.g, Thhalv10027031m.g, Thhalv10018881m.g, Thhalv10020273m.g, Thhalv10023076m.g, Thhalv10020198m.g, Thhalv10013351m.g, Thhalv10007138m.g, Thhalv10028126m.g, Thhalv10021913m.g, Thhalv10022223m.g, Thhalv10020821m.g, Thhalv10002564m.g, Thhalv10009815m.g, Thhalv10002333m.g,
Thhalv10015497m.g, Thhalv10000793m.g, Thhalv10016970m.g, Thhalv10014201m.g, Thhalv10027326m.g, Thhalv10001223m.g, Thhalv10027274m.g, Thhalv10009912m.g, Thhalv10027261m.g, Thhalv10005685m.g, Thhalv10013357m.g, Thhalv10021272m.g, Thhalv10022151m.g, Thhalv10015186m.g, Thhalv10024274m.g, Thhalv10018118m.g, Thhalv10007970m.g, Thhalv10006319m.g, Thhalv10025473m.g, Thhalv10003428m.g, Thhalv10023781m.g, Thhalv10019318m.g, Thhalv10015673m.g, Thhalv10027640m.g, Thhalv10016735m.g,
Thhalv10025348m.g, Thhalv10003060m.g, Thhalv10009408m.g, Thhalv10003071m.g, Thhalv10000237m.g, Thhalv10012664m.g, Thhalv10024427m.g, Thhalv10009035m.g, Thhalv10012597m.g, Thhalv10010492m.g, Thhalv10017559m.g, Thhalv10026834m.g, Thhalv10001961m.g, Thhalv10017677m.g, Thhalv10016975m.g, Thhalv10017464m.g, Thhalv10021841m.g, Thhalv10009515m.g, Thhalv10012185m.g, Thhalv10015987m.g, Thhalv10003043m.g, Thhalv10021960m.g, Thhalv10022860m.g, Thhalv10006323m.g, Thhalv10000202m.g,
Thhalv10012218m.g, Thhalv10005368m.g, Thhalv10000283m.g, Thhalv10012394m.g, Thhalv10019782m.g, Thhalv10009440m.g, Thhalv10015632m.g, Thhalv10015243m.g, Thhalv10016020m.g, Thhalv10011303m.g, Thhalv10012303m.g, Thhalv10011267m.g, Thhalv10029488m.g, Thhalv10017019m.g, Thhalv10024627m.g, Thhalv10013747m.g, Thhalv10029253m.g, Thhalv10026305m.g, Thhalv10002159m.g, Thhalv10024664m.g, Thhalv10002126m.g, Thhalv10015138m.g, Thhalv10002599m.g, Thhalv10009730m.g, Thhalv10015594m.g,
Thhalv10002173m.g, Thhalv10029326m.g, Thhalv10023149m.g, Thhalv10015814m.g, Thhalv10019627m.g, Thhalv10006362m.g, Thhalv10006733m.g, Thhalv10025954m.g, Thhalv10005317m.g, Thhalv10029437m.g, Thhalv10012547m.g, Thhalv10005420m.g, Thhalv10004591m.g, Thhalv10008386m.g, Thhalv10022396m.g, Thhalv10006034m.g, Thhalv10029107m.g, Thhalv10026976m.g, Thhalv10026626m.g, Thhalv10003797m.g, Thhalv10020167m.g, Thhalv10012298m.g, Thhalv10012245m.g, Thhalv10009403m.g, Thhalv10025847m.g,
Thhalv10029338m.g, Thhalv10020972m.g, Thhalv10008245m.g, Thhalv10017282m.g, Thhalv10002332m.g, Thhalv10017547m.g, Thhalv10000685m.g, Thhalv10003653m.g, Thhalv10018010m.g, Thhalv10004561m.g, Thhalv10005136m.g, Thhalv10015503m.g, Thhalv10025095m.g, Thhalv10024253m.g, Thhalv10010380m.g, Thhalv10021434m.g, Thhalv10003403m.g, Thhalv10011124m.g, Thhalv10015852m.g, Thhalv10013020m.g, Thhalv10020503m.g, Thhalv10002931m.g, Thhalv10028868m.g, Thhalv10000085m.g, Thhalv10003028m.g,
Thhalv10026609m.g, Thhalv10020134m.g, Thhalv10009219m.g, Thhalv10026013m.g, Thhalv10011950m.g, Thhalv10020409m.g, Thhalv10016495m.g, Thhalv10002826m.g, Thhalv10025504m.g, Thhalv10001228m.g, Thhalv10002887m.g, Thhalv10021235m.g, Thhalv10000330m.g, Thhalv10010898m.g, Thhalv10012254m.g, Thhalv10012339m.g, Thhalv10022871m.g, Thhalv10020595m.g, Thhalv10003863m.g, Thhalv10005766m.g, Thhalv10024336m.g, Thhalv10026686m.g, Thhalv10014581m.g, Thhalv10020687m.g, Thhalv10027970m.g,
Thhalv10022281m.g, Thhalv10015976m.g, Thhalv10014503m.g, Thhalv10019632m.g, Thhalv10004667m.g, Thhalv10028377m.g, Thhalv10006380m.g, Thhalv10013482m.g, Thhalv10018114m.g, Thhalv10028605m.g, Thhalv10022523m.g, Thhalv10005828m.g, Thhalv10027000m.g, Thhalv10025469m.g, Thhalv10010684m.g, Thhalv10027071m.g, Thhalv10012053m.g, Thhalv10001825m.g, Thhalv10013386m.g, Thhalv10017009m.g, Thhalv10016059m.g, Thhalv10001895m.g, Thhalv10018104m.g, Thhalv10019864m.g, Thhalv10006778m.g,
Thhalv10014093m.g, Thhalv10029262m.g, Thhalv10023338m.g, Thhalv10015576m.g, Thhalv10024229m.g, Thhalv10002955m.g, Thhalv10022822m.g, Thhalv10000673m.g, Thhalv10014294m.g, Thhalv10005031m.g, Thhalv10019838m.g, Thhalv10021534m.g, Thhalv10025513m.g, Thhalv10004758m.g, Thhalv10028553m.g, Thhalv10005604m.g, Thhalv10023699m.g, Thhalv10026547m.g, Thhalv10013686m.g, Thhalv10005240m.g, Thhalv10009943m.g, Thhalv10026577m.g, Thhalv10011937m.g, Thhalv10017645m.g, Thhalv10029212m.g,
Thhalv10028014m.g, Thhalv10018745m.g, Thhalv10018850m.g, Thhalv10018182m.g, Thhalv10003900m.g, Thhalv10015563m.g, Thhalv10011478m.g, Thhalv10003065m.g, Thhalv10020200m.g, Thhalv10018501m.g, Thhalv10003356m.g, Thhalv10026388m.g, Thhalv10020076m.g, Thhalv10013846m.g, Thhalv10020205m.g, Thhalv10005688m.g, Thhalv10005511m.g, Thhalv10011363m.g, Thhalv10017370m.g, Thhalv10019342m.g, Thhalv10015396m.g, Thhalv10027879m.g, Thhalv10019994m.g, Thhalv10021351m.g, Thhalv10014073m.g,
Thhalv10000786m.g, Thhalv10027405m.g, Thhalv10017986m.g, Thhalv10020957m.g, Thhalv10019447m.g, Thhalv10004936m.g, Thhalv10009711m.g, Thhalv10009924m.g, Thhalv10014118m.g, Thhalv10018047m.g, Thhalv10018478m.g, Thhalv10008988m.g, Thhalv10022642m.g, Thhalv10007670m.g, Thhalv10019272m.g, Thhalv10028316m.g, Thhalv10011787m.g, Thhalv10005279m.g, Thhalv10002930m.g, Thhalv10011754m.g, Thhalv10020849m.g, Thhalv10002806m.g, Thhalv10011063m.g, Thhalv10010675m.g, Thhalv10005584m.g,
Thhalv10025393m.g, Thhalv10027375m.g, Thhalv10025109m.g, Thhalv10022297m.g, Thhalv10026900m.g, Thhalv10024771m.g, Thhalv10003612m.g, Thhalv10020182m.g, Thhalv10005546m.g, Thhalv10008752m.g, Thhalv10029433m.g, Thhalv10004003m.g, Thhalv10026829m.g, Thhalv10005810m.g, Thhalv10008536m.g, Thhalv10006474m.g, Thhalv10027339m.g, Thhalv10006991m.g, Thhalv10000558m.g, Thhalv10006480m.g, Thhalv10004447m.g, Thhalv10002908m.g, Thhalv10012048m.g, Thhalv10004927m.g, Thhalv10015849m.g,
Thhalv10028412m.g, Thhalv10012848m.g, Thhalv10028626m.g, Thhalv10001160m.g, Thhalv10005465m.g, Thhalv10016696m.g, Thhalv10027586m.g, Thhalv10019302m.g, Thhalv10027213m.g, Thhalv10002828m.g, Thhalv10024056m.g, Thhalv10010024m.g, Thhalv10000688m.g, Thhalv10007964m.g, Thhalv10012087m.g, Thhalv10029282m.g, Thhalv10024102m.g, Thhalv10011645m.g, Thhalv10029197m.g, Thhalv10008860m.g, Thhalv10000670m.g, Thhalv10006633m.g, Thhalv10021974m.g, Thhalv10000280m.g, Thhalv10006932m.g,
Thhalv10024754m.g, Thhalv10018418m.g, Thhalv10028024m.g, Thhalv10018532m.g, Thhalv10003431m.g, Thhalv10029111m.g, Thhalv10027568m.g, Thhalv10023199m.g, Thhalv10009851m.g, Thhalv10002819m.g, Thhalv10011495m.g, Thhalv10003495m.g, Thhalv10024899m.g, Thhalv10006315m.g, Thhalv10017962m.g, Thhalv10013441m.g, Thhalv10021481m.g, Thhalv10012508m.g, Thhalv10025166m.g, Thhalv10018512m.g, Thhalv10004116m.g, Thhalv10012461m.g, Thhalv10017468m.g, Thhalv10001848m.g, Thhalv10005453m.g,
Thhalv10013761m.g, Thhalv10022724m.g, Thhalv10008831m.g, Thhalv10023501m.g, Thhalv10016471m.g, Thhalv10024184m.g, Thhalv10026167m.g, Thhalv10023558m.g, Thhalv10005330m.g, Thhalv10021056m.g, Thhalv10001842m.g, Thhalv10018050m.g, Thhalv10006087m.g, Thhalv10022314m.g, Thhalv10014439m.g, Thhalv10000431m.g, Thhalv10018097m.g, Thhalv10024286m.g, Thhalv10026050m.g, Thhalv10020963m.g, Thhalv10015261m.g, Thhalv10012262m.g, Thhalv10024030m.g, Thhalv10024416m.g, Thhalv10026952m.g,
Thhalv10014028m.g, Thhalv10028251m.g, Thhalv10009580m.g, Thhalv10015882m.g, Thhalv10006200m.g, Thhalv10018575m.g, Thhalv10026255m.g, Thhalv10026995m.g, Thhalv10025662m.g, Thhalv10018369m.g, Thhalv10013731m.g, Thhalv10017414m.g, Thhalv10003894m.g, Thhalv10022428m.g, Thhalv10017725m.g, Thhalv10027401m.g, Thhalv10011167m.g, Thhalv10016052m.g, Thhalv10015005m.g, Thhalv10006802m.g, Thhalv10012922m.g, Thhalv10026858m.g, Thhalv10005307m.g, Thhalv10005293m.g, Thhalv10012400m.g,
Thhalv10018259m.g, Thhalv10003617m.g, Thhalv10018649m.g, Thhalv10003186m.g, Thhalv10002995m.g, Thhalv10019831m.g, Thhalv10013823m.g, Thhalv10029466m.g, Thhalv10026573m.g, Thhalv10024589m.g, Thhalv10023536m.g, Thhalv10025026m.g, Thhalv10026295m.g, Thhalv10000057m.g, Thhalv10017159m.g, Thhalv10017726m.g, Thhalv10027092m.g, Thhalv10026059m.g, Thhalv10007602m.g, Thhalv10015085m.g, Thhalv10024396m.g, Thhalv10001669m.g, Thhalv10012958m.g, Thhalv10022421m.g, Thhalv10020238m.g,
Thhalv10022585m.g, Thhalv10018617m.g, Thhalv10001530m.g, Thhalv10004753m.g, Thhalv10007293m.g, Thhalv10026093m.g, Thhalv10006630m.g, Thhalv10006588m.g, Thhalv10027383m.g, Thhalv10002896m.g, Thhalv10000072m.g, Thhalv10017045m.g, Thhalv10006501m.g, Thhalv10002984m.g, Thhalv10013019m.g, Thhalv10019473m.g, Thhalv10015536m.g, Thhalv10024758m.g, Thhalv10009902m.g, Thhalv10011366m.g, Thhalv10024898m.g, Thhalv10016260m.g, Thhalv10019052m.g, Thhalv10019977m.g, Thhalv10024755m.g,
Thhalv10011982m.g, Thhalv10023521m.g, Thhalv10022978m.g, Thhalv10028391m.g, Thhalv10011413m.g, Thhalv10028714m.g, Thhalv10019327m.g, Thhalv10019322m.g, Thhalv10021411m.g, Thhalv10000374m.g, Thhalv10000074m.g, Thhalv10002659m.g, Thhalv10029211m.g, Thhalv10009399m.g, Thhalv10014430m.g, Thhalv10007907m.g, Thhalv10001809m.g, Thhalv10012073m.g, Thhalv10010820m.g, Thhalv10015630m.g, Thhalv10023819m.g, Thhalv10029320m.g, Thhalv10028168m.g, Thhalv10022362m.g, Thhalv10027829m.g,
Thhalv10020114m.g, Thhalv10011944m.g, Thhalv10020803m.g, Thhalv10029059m.g, Thhalv10012270m.g, Thhalv10027267m.g, Thhalv10013413m.g, Thhalv10001970m.g, Thhalv10000139m.g, Thhalv10011482m.g, Thhalv10006798m.g, Thhalv10016206m.g, Thhalv10023389m.g, Thhalv10028771m.g, Thhalv10000684m.g, Thhalv10012507m.g, Thhalv10025096m.g, Thhalv10001643m.g, Thhalv10019566m.g, Thhalv10015830m.g, Thhalv10021781m.g, Thhalv10009214m.g, Thhalv10020676m.g, Thhalv10021838m.g, Thhalv10027430m.g,
Thhalv10011064m.g, Thhalv10021978m.g, Thhalv10025146m.g, Thhalv10005635m.g, Thhalv10027414m.g, Thhalv10009172m.g, Thhalv10008580m.g, Thhalv10019419m.g, Thhalv10019098m.g, Thhalv10021724m.g, Thhalv10012140m.g, Thhalv10003072m.g, Thhalv10019430m.g, Thhalv10000828m.g, Thhalv10024713m.g, Thhalv10010952m.g, Thhalv10002432m.g, Thhalv10024980m.g, Thhalv10018059m.g, Thhalv10016087m.g, Thhalv10015490m.g, Thhalv10008129m.g, Thhalv10015518m.g, Thhalv10001108m.g, Thhalv10024803m.g,
Thhalv10015375m.g, Thhalv10014552m.g, Thhalv10007819m.g, Thhalv10002902m.g, Thhalv10001707m.g, Thhalv10007311m.g, Thhalv10017205m.g, Thhalv10029515m.g, Thhalv10025849m.g, Thhalv10026257m.g, Thhalv10019634m.g, Thhalv10005035m.g, Thhalv10025350m.g, Thhalv10025736m.g, Thhalv10016884m.g, Thhalv10012244m.g, Thhalv10020961m.g, Thhalv10019931m.g, Thhalv10026689m.g, Thhalv10028061m.g, Thhalv10016218m.g, Thhalv10021595m.g, Thhalv10026999m.g, Thhalv10026012m.g, Thhalv10003756m.g,
Thhalv10017113m.g, Thhalv10011432m.g, Thhalv10022618m.g, Thhalv10017896m.g, Thhalv10013226m.g, Thhalv10014778m.g, Thhalv10018403m.g, Thhalv10012374m.g, Thhalv10003540m.g, Thhalv10010400m.g, Thhalv10020451m.g, Thhalv10012621m.g, Thhalv10000791m.g, Thhalv10018456m.g, Thhalv10022117m.g, Thhalv10000075m.g, Thhalv10029232m.g, Thhalv10029223m.g, Thhalv10015013m.g, Thhalv10024763m.g, Thhalv10022308m.g, Thhalv10029172m.g, Thhalv10021610m.g, Thhalv10019117m.g, Thhalv10000559m.g,
Thhalv10007965m.g, Thhalv10024520m.g, Thhalv10009246m.g, Thhalv10009132m.g, Thhalv10023529m.g, Thhalv10018064m.g, Thhalv10012124m.g, Thhalv10010264m.g, Thhalv10028589m.g, Thhalv10025415m.g, Thhalv10010281m.g, Thhalv10005758m.g, Thhalv10018366m.g, Thhalv10024475m.g, Thhalv10001790m.g, Thhalv10026728m.g, Thhalv10024481m.g, Thhalv10015712m.g, Thhalv10016952m.g, Thhalv10021565m.g, Thhalv10017574m.g, Thhalv10007412m.g, Thhalv10002559m.g, Thhalv10029064m.g, Thhalv10007946m.g,
Thhalv10015336m.g, Thhalv10026793m.g, Thhalv10021125m.g, Thhalv10004733m.g, Thhalv10006889m.g, Thhalv10013457m.g, Thhalv10011812m.g, Thhalv10001759m.g, Thhalv10007315m.g, Thhalv10018116m.g, Thhalv10005920m.g, Thhalv10017916m.g, Thhalv10023229m.g, Thhalv10022625m.g, Thhalv10015290m.g, Thhalv10007501m.g, Thhalv10022306m.g, Thhalv10000996m.g, Thhalv10026098m.g, Thhalv10016959m.g, Thhalv10006107m.g, Thhalv10028523m.g, Thhalv10026006m.g, Thhalv10015413m.g, Thhalv10000686m.g,
Thhalv10001435m.g, Thhalv10008116m.g, Thhalv10009411m.g, Thhalv10010936m.g, Thhalv10004514m.g, Thhalv10000680m.g, Thhalv10019520m.g, Thhalv10007712m.g, Thhalv10015286m.g, Thhalv10010198m.g, Thhalv10028722m.g, Thhalv10013289m.g, Thhalv10016819m.g, Thhalv10015797m.g, Thhalv10001302m.g, Thhalv10001044m.g, Thhalv10018178m.g, Thhalv10010169m.g, Thhalv10024325m.g, Thhalv10010397m.g, Thhalv10014095m.g, Thhalv10002155m.g, Thhalv10022566m.g, Thhalv10012771m.g, Thhalv10029439m.g,
Thhalv10015695m.g, Thhalv10025580m.g, Thhalv10012050m.g, Thhalv10010890m.g, Thhalv10021309m.g, Thhalv10021855m.g, Thhalv10020428m.g, Thhalv10013397m.g, Thhalv10028541m.g, Thhalv10000728m.g, Thhalv10028042m.g, Thhalv10021455m.g, Thhalv10015174m.g, Thhalv10006634m.g, Thhalv10003997m.g, Thhalv10011302m.g, Thhalv10028923m.g, Thhalv10016463m.g, Thhalv10021484m.g, Thhalv10016366m.g, Thhalv10010580m.g, Thhalv10018536m.g, Thhalv10008280m.g, Thhalv10013785m.g, Thhalv10026923m.g,
Thhalv10008546m.g, Thhalv10006998m.g, Thhalv10013127m.g, Thhalv10013903m.g, Thhalv10029108m.g, Thhalv10011806m.g, Thhalv10020435m.g, Thhalv10025659m.g, Thhalv10006622m.g, Thhalv10010978m.g, Thhalv10015674m.g, Thhalv10027579m.g, Thhalv10023299m.g, Thhalv10027606m.g, Thhalv10013871m.g, Thhalv10006599m.g, Thhalv10022886m.g, Thhalv10020360m.g, Thhalv10021769m.g, Thhalv10008867m.g, Thhalv10009897m.g, Thhalv10020592m.g, Thhalv10000222m.g, Thhalv10021313m.g, Thhalv10021908m.g,
Thhalv10027670m.g, Thhalv10017130m.g, Thhalv10013189m.g, Thhalv10017377m.g, Thhalv10015367m.g, Thhalv10005344m.g, Thhalv10018075m.g, Thhalv10025679m.g, Thhalv10013855m.g, Thhalv10015515m.g, Thhalv10017887m.g, Thhalv10029424m.g, Thhalv10010326m.g, Thhalv10016094m.g, Thhalv10004539m.g, Thhalv10022127m.g, Thhalv10005979m.g, Thhalv10018192m.g, Thhalv10002235m.g, Thhalv10021122m.g, Thhalv10002193m.g, Thhalv10014216m.g, Thhalv10017206m.g, Thhalv10010773m.g, Thhalv10017424m.g,
Thhalv10013617m.g, Thhalv10021953m.g, Thhalv10025210m.g, Thhalv10020864m.g, Thhalv10024426m.g, Thhalv10002690m.g, Thhalv10027336m.g, Thhalv10022137m.g, Thhalv10020955m.g, Thhalv10006924m.g, Thhalv10025712m.g, Thhalv10024051m.g, Thhalv10009969m.g, Thhalv10006422m.g, Thhalv10020316m.g, Thhalv10018564m.g, Thhalv10028723m.g, Thhalv10010605m.g, Thhalv10011251m.g, Thhalv10023140m.g, Thhalv10001104m.g, Thhalv10023139m.g, Thhalv10023416m.g, Thhalv10020261m.g, Thhalv10022817m.g,
Thhalv10000678m.g, Thhalv10026745m.g, Thhalv10017249m.g, Thhalv10019186m.g, Thhalv10020725m.g, Thhalv10002569m.g, Thhalv10003389m.g, Thhalv10011975m.g, Thhalv10006906m.g, Thhalv10022455m.g, Thhalv10026668m.g, Thhalv10001638m.g, Thhalv10012338m.g, Thhalv10010775m.g, Thhalv10022813m.g, Thhalv10005075m.g, Thhalv10000146m.g, Thhalv10021949m.g, Thhalv10021245m.g, Thhalv10021129m.g, Thhalv10020148m.g, Thhalv10017897m.g, Thhalv10021274m.g, Thhalv10006702m.g, Thhalv10023995m.g,
Thhalv10001110m.g, Thhalv10015654m.g, Thhalv10011714m.g, Thhalv10002394m.g, Thhalv10001003m.g, Thhalv10027095m.g, Thhalv10022057m.g, Thhalv10002461m.g, Thhalv10005832m.g, Thhalv10022218m.g, Thhalv10011262m.g, Thhalv10027934m.g, Thhalv10027583m.g, Thhalv10009723m.g, Thhalv10023122m.g, Thhalv10013125m.g, Thhalv10019861m.g, Thhalv10013809m.g, Thhalv10002203m.g, Thhalv10013262m.g, Thhalv10012423m.g, Thhalv10015443m.g, Thhalv10010589m.g, Thhalv10022181m.g, Thhalv10009044m.g,
Thhalv10020379m.g, Thhalv10012368m.g, Thhalv10008891m.g, Thhalv10012255m.g, Thhalv10006636m.g, Thhalv10008184m.g, Thhalv10026632m.g, Thhalv10011651m.g, Thhalv10007619m.g, Thhalv10029472m.g, Thhalv10005362m.g, Thhalv10019351m.g, Thhalv10005801m.g, Thhalv10013323m.g, Thhalv10017774m.g, Thhalv10019798m.g, Thhalv10016487m.g, Thhalv10026175m.g, Thhalv10001636m.g, Thhalv10006994m.g, Thhalv10015798m.g, Thhalv10027115m.g, Thhalv10014455m.g, Thhalv10026651m.g, Thhalv10017523m.g,
Thhalv10019917m.g, Thhalv10017108m.g, Thhalv10015762m.g, Thhalv10025871m.g, Thhalv10013035m.g, Thhalv10016159m.g, Thhalv10028393m.g, Thhalv10020925m.g, Thhalv10023949m.g, Thhalv10027050m.g, Thhalv10005999m.g, Thhalv10013514m.g, Thhalv10018035m.g, Thhalv10023282m.g, Thhalv10007516m.g, Thhalv10005825m.g, Thhalv10005569m.g, Thhalv10021679m.g, Thhalv10007020m.g, Thhalv10013940m.g, Thhalv10027076m.g, Thhalv10021064m.g, Thhalv10028747m.g, Thhalv10015785m.g, Thhalv10013017m.g,
Thhalv10014018m.g, Thhalv10017883m.g, Thhalv10016481m.g, Thhalv10016479m.g, Thhalv10007550m.g, Thhalv10026557m.g, Thhalv10017837m.g, Thhalv10024966m.g, Thhalv10021623m.g, Thhalv10005071m.g, Thhalv10027398m.g, Thhalv10020614m.g, Thhalv10006694m.g, Thhalv10019462m.g, Thhalv10002589m.g, Thhalv10010654m.g, Thhalv10024555m.g, Thhalv10004874m.g, Thhalv10001207m.g, Thhalv10024386m.g, Thhalv10020136m.g, Thhalv10022443m.g, Thhalv10028007m.g, Thhalv10025092m.g, Thhalv10017661m.g,
Thhalv10024275m.g, Thhalv10012625m.g, Thhalv10029225m.g, Thhalv10006291m.g, Thhalv10003130m.g, Thhalv10012055m.g, Thhalv10023760m.g, Thhalv10017976m.g, Thhalv10025204m.g, Thhalv10024880m.g, Thhalv10007924m.g, Thhalv10000176m.g, Thhalv10023586m.g, Thhalv10011252m.g, Thhalv10009927m.g, Thhalv10014851m.g, Thhalv10025677m.g, Thhalv10000186m.g, Thhalv10029233m.g, Thhalv10013162m.g, Thhalv10023584m.g, Thhalv10001598m.g, Thhalv10002232m.g, Thhalv10026407m.g, Thhalv10002972m.g,
Thhalv10029349m.g, Thhalv10003670m.g, Thhalv10012277m.g, Thhalv10022744m.g, Thhalv10001745m.g, Thhalv10026665m.g, Thhalv10024174m.g, Thhalv10028711m.g, Thhalv10022165m.g, Thhalv10016112m.g, Thhalv10008828m.g, Thhalv10019127m.g, Thhalv10022824m.g, Thhalv10011800m.g, Thhalv10002491m.g, Thhalv10009435m.g, Thhalv10003552m.g, Thhalv10008398m.g, Thhalv10015825m.g, Thhalv10026942m.g, Thhalv10024868m.g, Thhalv10027555m.g, Thhalv10005535m.g, Thhalv10027140m.g, Thhalv10024457m.g,
Thhalv10000430m.g, Thhalv10022878m.g, Thhalv10029328m.g, Thhalv10022630m.g, Thhalv10017828m.g, Thhalv10018070m.g, Thhalv10005472m.g, Thhalv10025484m.g, Thhalv10001098m.g, Thhalv10024079m.g, Thhalv10012395m.g, Thhalv10026439m.g, Thhalv10003877m.g, Thhalv10017945m.g, Thhalv10027919m.g, Thhalv10027211m.g, Thhalv10018077m.g, Thhalv10005781m.g, Thhalv10013664m.g, Thhalv10027527m.g, Thhalv10028678m.g, Thhalv10005616m.g, Thhalv10011281m.g, Thhalv10011335m.g, Thhalv10021864m.g,
Thhalv10011638m.g, Thhalv10008997m.g, Thhalv10006519m.g, Thhalv10008627m.g, Thhalv10015591m.g, Thhalv10017553m.g, Thhalv10013803m.g, Thhalv10022408m.g, Thhalv10002988m.g, Thhalv10012635m.g, Thhalv10018717m.g, Thhalv10005436m.g, Thhalv10001485m.g, Thhalv10012447m.g, Thhalv10019468m.g, Thhalv10022163m.g, Thhalv10011762m.g, Thhalv10008387m.g, Thhalv10019684m.g, Thhalv10012229m.g, Thhalv10008150m.g, Thhalv10029132m.g, Thhalv10017473m.g, Thhalv10020846m.g, Thhalv10001946m.g,
Thhalv10013161m.g, Thhalv10007969m.g, Thhalv10024605m.g, Thhalv10022812m.g, Thhalv10001453m.g, Thhalv10012996m.g, Thhalv10001723m.g, Thhalv10024062m.g, Thhalv10023497m.g, Thhalv10028328m.g, Thhalv10019268m.g, Thhalv10020419m.g, Thhalv10000557m.g, Thhalv10028196m.g, Thhalv10013211m.g, Thhalv10022661m.g, Thhalv10008721m.g, Thhalv10020526m.g, Thhalv10010409m.g, Thhalv10020646m.g, Thhalv10010221m.g, Thhalv10023265m.g, Thhalv10000748m.g, Thhalv10000258m.g, Thhalv10008406m.g,
Thhalv10010630m.g, Thhalv10008470m.g, Thhalv10003667m.g, Thhalv10008540m.g, Thhalv10000090m.g, Thhalv10012022m.g, Thhalv10013681m.g, Thhalv10000009m.g, Thhalv10017243m.g, Thhalv10012619m.g, Thhalv10028479m.g, Thhalv10007172m.g, Thhalv10028964m.g, Thhalv10012634m.g, Thhalv10027247m.g, Thhalv10002537m.g, Thhalv10014321m.g, Thhalv10001856m.g, Thhalv10023328m.g, Thhalv10029189m.g, Thhalv10005252m.g, Thhalv10005697m.g, Thhalv10000843m.g, Thhalv10028920m.g, Thhalv10011083m.g,
Thhalv10018285m.g, Thhalv10014956m.g, Thhalv10028613m.g, Thhalv10025459m.g, Thhalv10014315m.g, Thhalv10027488m.g, Thhalv10028347m.g, Thhalv10002197m.g, Thhalv10008304m.g, Thhalv10009296m.g, Thhalv10027753m.g, Thhalv10005298m.g, Thhalv10027188m.g, Thhalv10029063m.g, Thhalv10009810m.g, Thhalv10019031m.g, Thhalv10006311m.g, Thhalv10000568m.g, Thhalv10024354m.g, Thhalv10004021m.g, Thhalv10015792m.g, Thhalv10016782m.g, Thhalv10004738m.g, Thhalv10027097m.g, Thhalv10016034m.g,
Thhalv10011634m.g, Thhalv10012651m.g, Thhalv10005991m.g, Thhalv10023055m.g, Thhalv10016551m.g, Thhalv10020240m.g, Thhalv10023357m.g, Thhalv10017950m.g, Thhalv10004705m.g, Thhalv10022717m.g, Thhalv10011711m.g, Thhalv10006487m.g, Thhalv10014627m.g, Thhalv10020099m.g, Thhalv10007427m.g, Thhalv10002236m.g, Thhalv10013396m.g, Thhalv10006729m.g, Thhalv10026511m.g, Thhalv10016520m.g, Thhalv10016678m.g, Thhalv10007335m.g, Thhalv10005108m.g, Thhalv10002766m.g, Thhalv10015252m.g,
Thhalv10022606m.g, Thhalv10008312m.g, Thhalv10019495m.g, Thhalv10010616m.g, Thhalv10015600m.g, Thhalv10000816m.g, Thhalv10027905m.g, Thhalv10017442m.g, Thhalv10000257m.g, Thhalv10026337m.g, Thhalv10002892m.g, Thhalv10011291m.g, Thhalv10001467m.g, Thhalv10024375m.g, Thhalv10014149m.g, Thhalv10019316m.g, Thhalv10004428m.g, Thhalv10006472m.g, Thhalv10012358m.g, Thhalv10006523m.g, Thhalv10017194m.g, Thhalv10027096m.g, Thhalv10010734m.g, Thhalv10002792m.g, Thhalv10021479m.g,
Thhalv10007046m.g, Thhalv10004788m.g, Thhalv10015608m.g, Thhalv10007287m.g, Thhalv10011597m.g, Thhalv10005928m.g, Thhalv10008684m.g, Thhalv10027293m.g, Thhalv10016795m.g, Thhalv10004426m.g, Thhalv10004348m.g, Thhalv10029275m.g, Thhalv10005112m.g, Thhalv10001875m.g, Thhalv10010315m.g, Thhalv10006450m.g, Thhalv10027506m.g, Thhalv10008399m.g, Thhalv10015473m.g, Thhalv10013695m.g, Thhalv10009621m.g, Thhalv10002285m.g, Thhalv10015360m.g, Thhalv10000727m.g, Thhalv10024453m.g,
Thhalv10025592m.g, Thhalv10002430m.g, Thhalv10003366m.g, Thhalv10006479m.g, Thhalv10011682m.g, Thhalv10025663m.g, Thhalv10027170m.g, Thhalv10003519m.g, Thhalv10028904m.g, Thhalv10013620m.g, Thhalv10004336m.g, Thhalv10023249m.g, Thhalv10016518m.g, Thhalv10007356m.g, Thhalv10004934m.g, Thhalv10014740m.g, Thhalv10028219m.g, Thhalv10007194m.g, Thhalv10012378m.g, Thhalv10026612m.g, Thhalv10008838m.g, Thhalv10028133m.g, Thhalv10005348m.g, Thhalv10022726m.g, Thhalv10005070m.g,
Thhalv10022302m.g, Thhalv10012709m.g, Thhalv10004502m.g, Thhalv10012396m.g, Thhalv10018586m.g, Thhalv10021963m.g, Thhalv10024252m.g, Thhalv10009456m.g
